Malonyl-CoA biosynthesis in Escherichia coli O83:H1 str. NRG 857C

Class: Lipid metabolism. Proteins placed by automatic annotation (unreviewed entries).

Sub-pathway: malonyl-CoA from acetyl-CoA
Step 1 of 1: biotin carboxylase (EC 6.3.4.14). Genes: NRG857_16115 (A0A0H3EPD0)
  N(6)-biotinyl-L-lysyl-[protein] + hydrogencarbonate + ATP = N(6)-carboxybiotinyl-L-lysyl-[protein] + ADP + phosphate + H(+) [RHEA:13501]
Step 1 of 1: acetyl-CoA carboxytransferase (EC 2.1.3.15). Genes: accA (NRG857_00945, A0A0H3ED43), accD (NRG857_11730, A0A0H3EKY0)
  N(6)-carboxybiotinyl-L-lysyl-[protein] + acetyl-CoA = N(6)-biotinyl-L-lysyl-[protein] + malonyl-CoA [RHEA:54728]
